Histidine metabolism in Hymenobacter coccineus CCM 8649
Subsystem of EMBL GEMs Hymenobacter coccineus CCM 8649, a genome-scale metabolic model of Hymenobacter coccineus CCM 8649. It holds 10 reactions and 6 genes.
The model file names no subsystems; reactions are grouped by the subsystem or pathway that their identifiers have in BiGG, VMH, KEGG or MetaCyc, so a group may be only a fragment of its pathway.

reaction | equation | compartment | EC | gene rule | PMID
PRPPS: Phosphoribosylpyrophosphate synthetase | ATP + Alpha-D-Ribose 5-phosphate <-> AMP + H+ + 5-Phospho-alpha-D-ribose 1-diphosphate | cytosol | 2.7.6.1 | WP_070739126.1 | -
ATPPRT: ATP phosphoribosyltransferase | ATP + 5-Phospho-alpha-D-ribose 1-diphosphate -> Diphosphate + 1-(5-Phosphoribosyl)-ATP | cytosol | 2.4.2.17 | WP_070741295.1 | -
PRATPP: Phosphoribosyl-ATP pyrophosphatase | H2O + 1-(5-Phosphoribosyl)-ATP -> H+ + Diphosphate + 1-(5-Phosphoribosyl)-AMP | cytosol | 3.6.1.31 | WP_070739635.1 | -
PRAMPC: Phosphoribosyl-AMP cyclohydrolase | H2O + 1-(5-Phosphoribosyl)-AMP -> 1-(5-Phosphoribosyl)-5-[(5-phosphoribosylamino)methylideneamino]imidazole-4-carboxamide | cytosol | 3.5.4.19 | WP_070739635.1 | -
PRMICI: 1-(5-phosphoribosyl)-5-[(5-phosphoribosylamino)methylideneamino)imidazole-4-carboxamide isomerase | 1-(5-Phosphoribosyl)-5-[(5-phosphoribosylamino)methylideneamino]imidazole-4-carboxamide <-> 5-[(5-phospho-1-deoxyribulos-1-ylamino)methylideneamino]-1-(5-phosphoribosyl)imidazole-4-carboxamide | cytosol | 5.3.1.16 | - | -
IG3PS: Imidazole-glycerol-3-phosphate synthase | L-Glutamine + 5-[(5-phospho-1-deoxyribulos-1-ylamino)methylideneamino]-1-(5-phosphoribosyl)imidazole-4-carboxamide -> 5-Amino-1-(5-Phospho-D-ribosyl)imidazole-4-carboxamide + D-erythro-1-(Imidazol-4-yl)glycerol 3-phosphate + L-Glutamate + H+ | cytosol | 4.1.3.- | - | -
IGPDH: Imidazoleglycerol-phosphate dehydratase | D-erythro-1-(Imidazol-4-yl)glycerol 3-phosphate -> H2O + 3-(Imidazol-4-yl)-2-oxopropyl phosphate | cytosol | 4.2.1.19 | WP_070741290.1 | -
HSTPT: Histidinol-phosphate transaminase | L-Glutamate + 3-(Imidazol-4-yl)-2-oxopropyl phosphate -> 2-Oxoglutarate + L-Histidinol phosphate | cytosol | 2.6.1.9 | WP_083326262.1 | -
HISTP: Histidinol-phosphatase | H2O + L-Histidinol phosphate -> L-Histidinol + Phosphate | cytosol | 3.1.3.15 | WP_070741290.1 or WP_070745886.1 | -
HISTD: Histidinol dehydrogenase | H2O + L-Histidinol + 2 Nicotinamide adenine dinucleotide -> 3 H+ + L-Histidine + 2 Nicotinamide adenine dinucleotide - reduced | cytosol | 1.1.1.23 | - | -

Genes: WP_070741295.1, WP_070741290.1, WP_070745886.1, WP_083326262.1, WP_070739635.1, WP_070739126.1